Thiamine biosynthesis in Salinispira pacifica L21-RPul-D2

Genome GCF_000507245.1 (Spirochaetota); 2 of 11 orthologous groups present.

- ThiH, 2-iminoacetate synthase ThiH (COG1060; EC 4.1.99.19): L21SP2_RS09320 (WP_024268252.1, 505 aa), L21SP2_RS18260 (WP_144082902.1, 177 aa), L21SP2_RS18265 (WP_144082903.1, 86 aa), L21SP2_RS18270 (WP_144082904.1, 225 aa)
  L-tyrosine + S-adenosyl-L-methionine + NADPH = 2-iminoacetate + 4-methylphenol + 5'-deoxyadenosine + L-methionine + NADP(+)
- ThiN, Thiamine pyrophosphokinase (COG1564; EC 2.7.6.2): L21SP2_RS08280 (WP_024268053.1, 240 aa)
  thiamine + ATP = thiamine diphosphate + AMP + H(+)
Not found in this genome: ThiC (COG0422), ThiD (COG0351), ThiS (COG2104), ThiE (COG0352), ThiI (COG0301), ThiG (COG2022), ThiL (COG0611), ThiM (COG2145), ThiR (COG1992)
